# Photosynthesis > calvin cycle > NADPH-dependent malate dehydrogenase

Organism: Eragrostis curvula
Source: MapMan bin assignment (PLAZA 5.0)

Genes assigned to this bin (2):
- EJB05_47615
- EJB05_01671

Identifier: 1.2.12
Parent bin: Photosynthesis > calvin cycle
